1,2-propanediol degradation in Peptoniphilus indolicus ATCC 29427

Class: Polyol metabolism. Proteins placed by automatic annotation (unreviewed entries).

Member: phosphate propanoyltransferase (EC 2.3.1.222). Genes: pduL (HMPREF9129_0382, G4D1V2)
  propanoyl-CoA + phosphate = propanoyl phosphate + CoA [RHEA:28046]
